Benzoate degradation in Citrobacter europaeus
Subsystem of 1914243.6 (emmamglass/ProbioticsAndWomensHealth), a genome-scale metabolic model of Citrobacter europaeus. It holds 12 reactions and 18 genes.
The model file names no subsystems; reactions are grouped by the subsystem or pathway that their identifiers have in BiGG, VMH, KEGG or MetaCyc, so a group may be only a fragment of its pathway.
Gene identifiers with a prefix, such as svc:STVA_16820, appear to be sequence matches in KEGG and can belong to other species.

1. rxn03896 (rxn03896_c), EC 6.2.1.-
   Hexahydrobenzoic acid + ATP + CoA → Cyclohexane-1-carboxyl-CoA + PPi + AMP + H+  (cytosol)
   Genes: svc:STVA_16820

2. 4-Carboxymuconolactone carboxy-lyase (rxn02483_c), EC 4.1.1.44
   4-Carboxymuconolactone + H+ → 3-oxoadipate-enol-lactone + CO2  (cytosol)
   Genes: sen:SACE_5050 or kie:NCTC12125_01516 or amq:AMETH_1373 or ppuu:PputUW4_02266 or cbra:A6J81_16000

3. 4-Hydroxy-4-Methyl-2-Oxoglutarate Pyruvate-Lyase (Pyruvate-Forming) (rxn00004_c), EC 4.1.3.17
   Parapyruvate ⇌ 2 Pyruvate  (cytosol)
   Genes: mll:B1R94_23490

4. 4-Carboxy-4-Hydroxy-2-Oxoadipate Oxaloacetate-Lyase (Pyruvate-Forming) (rxn00255_c), EC 4.1.3.17
   4-Carboxy-4-hydroxy-2-oxoadipate ⇌ Pyruvate + Oxaloacetate  (cytosol)
   Genes: mll:B1R94_23490

5. (S)-3-Hydroxybutanoyl-CoA:NADP+ oxidoreductase (rxn34632_c), EC 1.1.1.157
   NADPH + H+ + Acetoacetyl-CoA ⇌ NADP + (S)-3-Hydroxybutyryl-CoA  (cytosol)
   Genes: cbra:A6J81_04325

6. 3-hydroxybenzoate,NADH:oxygen oxidoreductase (6-hydroxylating) (rxn01884_c), EC 1.14.13.24
   3-Hydroxybenzoate + NADH + O2 + H+ → H2O + NAD + Gentisate  (cytosol)
   Genes: are:AL755_09505 or cbra:A6J81_00350

7. 3-hydroxypimeloyl-CoA:NAD+ oxidoreductase (rxn03617_c), EC 1.1.1.259
   3-Hydroxypimelyl-CoA + NAD ⇌ 3-Ketopimelyl-CoA + NADH + H+  (cytosol)
   Genes: cbra:A6J81_24535 or cbra:A6J81_16575

8. dicarboxylate 3oxoacyl-coa thiolase (c7:0) (rxn03866_c), EC 2.3.1.-
   3-Ketopimelyl-CoA + CoA ⇌ Glutaryl-CoA + Acetyl-CoA  (cytosol)
   Genes: cbra:A6J81_24530 or cbra:A6J81_16580

9. 2-Carboxy-2,5-dihydro-5-oxofuran-2-acetate lyase (decyclizing) (rxn02369_c), EC 5.5.1.2
   4-Carboxymuconolactone → 3-Carboxy-cis,cis-muconate + H+  (cytosol)
   Genes: cbra:A6J81_22535 or cbra:A6J81_08995

10. 4-oxalocrotonate tautomerase (rxn02788_c), EC 5.3.2.-, 5.3.2.6
   2-Hydroxymuconate ⇌ 4-Oxalocrotonate  (cytosol)
   Genes: cbra:A6J81_04470

11. benzoate 1,2-dioxygenase (rxn03897_c), EC 1.14.12.10
   NADH + O2 + H+ + Benzoate → cis-1,2-dihydroxybenzoate + NAD  (cytosol)
   Genes: bmul:NP80_3314

12. rxn03898 (rxn03898_c), EC 1.14.12.10
   NADPH + O2 + H+ + Benzoate → NADP + cis-1,2-dihydroxybenzoate  (cytosol)
   Genes: bmul:NP80_3314